Pyridoxine 5'-phosphate biosynthesis in Streptomyces lydicamycinicus

Class: Cofactor biosynthesis. Proteins placed by automatic annotation (unreviewed entries).

Sub-pathway: pyridoxine 5'-phosphate from D-erythrose 4-phosphate
Step 3 of 5: phosphoserine transaminase (EC 2.6.1.52). Genes: serC (TPA0598_01_01580, A0A0P4QZD3)
  O-phospho-L-serine + 2-oxoglutarate = 3-phosphooxypyruvate + L-glutamate [RHEA:14329]
  4-(phosphooxy)-L-threonine + 2-oxoglutarate = (R)-3-hydroxy-2-oxo-4-phosphooxybutanoate + L-glutamate [RHEA:16573]
